# LINC02875
Organism: Homo sapiens
Evidence: text mining, prediction, high-throughput screens or automatic expansion of pathway diagrams; not curated as such by hand
Identifier: Q86X59
Protein name: Putative uncharacterized protein LINC02875

Text-mined or predicted regulation:
1. Transcription factors without a cited paper, each regulates transcription of LINC02875: CEBPA, E2F4, EGR1, ESR1, FOXA1, HNF4A, RUNX1, STAT1, TFAP2C, TP53 [PAZAR, DoRothEA confidence D]; CTBP2, E2F1, MYC, RAD21, SUZ12 [ENCODE-proximal]; CTCF [ENCODE-proximal, PAZAR, DoRothEA confidence D]

Intercellular roles and location: intracellular